p53-Independent G1/S DNA Damage Checkpoint

Organism: Saccharomyces cerevisiae
Source: Reactome R-SCE-69613

Inferred computationally, by protein orthology, from the curated human pathway; names of forms and residue numbers follow that pathway's proteins.

Evidence (PubMed): 10229703, 11298456, 19075564, 23495935, 11698191, 10827953

Part of: G1/S DNA Damage Checkpoints
Sub-pathways:
- Ubiquitin-Mediated Degradation of Phosphorylated Cdc25A

Participating genes (sub-pathways included) (15): CDC5, HAL5, HOG1, HRK1, HRR25, KKQ8, MCK1, MIH1, MRK1, NPR1, PRR2, RAD53, RIM11, RTK1, SAT4